A KEGG organism pathway
Organism: Crinalium epipsammum (Prokaryotes > Bacteria > Cyanobacteriota > Crinalium)
Genes are placed on KEGG's reference pathway by orthology. The organism may not use every step.

Interactions and regulation (reference wiring, genes placed by orthology)
Cri9333_3522 [cheA]/Cri9333_2240 [cheA]/Cri9333_0020 [cheA] activates Cri9333_3521 [cheY]/Cri9333_3528 [cheY] and Cri9333_3375 [cheB] group (Cri9333_3375 [cheB], Cri9333_3527 [cheB], Cri9333_0019 [cheB], Cri9333_3376 [cheBR], Cri9333_4200 [cheBR]) by phosphorylation.
Cri9333_3375 [cheB] group activates and inhibits Cri9333_2694 [mcp]/Cri9333_3524 [mcp] by demethylation.
Cri9333_2694 [mcp]/Cri9333_3524 [mcp] activates the complex of Cri9333_3523 [cheW]/Cri9333_0032 [cheW]/Cri9333_1192 [cheW] + Cri9333_3522 [cheA]/Cri9333_2240 [cheA]/Cri9333_0020 [cheA].
Cri9333_3521 [cheY]/Cri9333_3528 [cheY] dissociates from Cri9333_3529 [cheC]/Cri9333_3530 [cheC].
Cri9333_3526 [cheR] group (Cri9333_3526 [cheR], Cri9333_0033 [cheR], Cri9333_3376 [cheBR], Cri9333_4200 [cheBR]) activates and inhibits Cri9333_2694 [mcp]/Cri9333_3524 [mcp] by methylation.
D-Ribose activates Cri9333_4652 [rbsB].

Genes
Cri9333_2694: methyl-accepting chemotaxis sensory transducer with Cache sensor [K03406]
Cri9333_3524: methyl-accepting chemotaxis sensory transducer [K03406]
Cri9333_4652: monosaccharide ABC transporter substrate-binding protein, CUT2 family [K10439]
Cri9333_3522: CheA signal transduction histidine kinase [K03407; EC 2.7.13.3]
Cri9333_2240: CheA signal transduction histidine kinase [K03407; EC 2.7.13.3]
Cri9333_0020: CheA signal transduction histidine kinase [K03407; EC 2.7.13.3]
Cri9333_3523: CheW protein [K03408]
Cri9333_0032: CheW protein [K03408]
Cri9333_1192: CheW protein [K03408]
Cri9333_3521: response regulator receiver protein [K03413]
Cri9333_3528: response regulator receiver protein [K03413]
Cri9333_3529: CheC, inhibitor of MCP methylation [K03410]
Cri9333_3530: CheC, inhibitor of MCP methylation [K03410]
Cri9333_3375: CheB methylesterase [K03412; EC 3.1.1.61, 3.5.1.44]
Cri9333_3527: response regulator receiver modulated CheB methylesterase [K03412; EC 3.1.1.61, 3.5.1.44]
Cri9333_0019: response regulator receiver modulated CheB methylesterase [K03412; EC 3.1.1.61, 3.5.1.44]
Cri9333_3376: MCP methyltransferase, CheR-type with PAS/PAC sensor [K13924; EC 2.1.1.80, 3.1.1.61]
Cri9333_4200: signal transduction histidine kinase with CheB and CheR activity [K13924; EC 2.1.1.80, 3.1.1.61]
Cri9333_3526: MCP methyltransferase, CheR-type [K00575; EC 2.1.1.80]
Cri9333_0033: MCP methyltransferase, CheR-type [K00575; EC 2.1.1.80]

This pathway is Bacterial chemotaxis - Crinalium epipsammum.
KEGG pathway cep02030
Class: Cellular Processes > Cell motility
